Tryptophan metabolism - Rhodobacter xanthinilyticus
KEGG pathway rhp00380
Organism: Rhodobacter xanthinilyticus (Prokaryotes > Bacteria > Alphaproteobacteria > Rhodobacter)
Genes are placed on KEGG's reference pathway by orthology. The organism may not use every step.
Class: Metabolism > Amino acid metabolism

## Reactions
3-Hydroxyanthranilate => Cinnavalininate. 2 3-Hydroxyanthranilate + 4 Oxygen <=> Cinnavalininate + 2 Superoxide + 2 Hydrogen peroxide + 2 H+ (R02670, EC 1.11.1.21). Catalysed by catalase-peroxidase: LPB142_12085.
Indole-3-acetaldehyde => Indole-3-acetate. Indole-3-acetaldehyde + NAD+ + H2O <=> Indole-3-acetate + NADH + H+ (R02678, EC 1.2.1.3). Catalysed by aldehyde dehydrogenase (NAD+): LPB142_02080, LPB142_03540, LPB142_07230, LPB142_07835.
2-Oxoadipate => Glutaryl-CoA. 2-Oxoadipate + CoA + NAD+ <=> Glutaryl-CoA + CO2 + NADH + H+ (R01933, EC 1.2.1.-). Catalysed by dihydrolipoyl dehydrogenase: LPB142_03360, LPB142_10590; 2-oxoglutarate dehydrogenase E2 component (dihydrolipoamide succinyltransferase): LPB142_03365.
Glutaryl-CoA => Crotonoyl-CoA. Glutaryl-CoA + Electron-transferring flavoprotein <=> Crotonoyl-CoA + Reduced electron-transferring flavoprotein + CO2 (R02488, EC 1.3.8.6). Catalysed by glutaryl-CoA dehydrogenase: LPB142_00450.
Crotonoyl-CoA => (S)-3-Hydroxybutanoyl-CoA. (S)-3-Hydroxybutanoyl-CoA <=> Crotonoyl-CoA + H2O (R03026, EC 4.2.1.17). Catalysed by 3-hydroxyacyl-CoA dehydrogenase / enoyl-CoA hydratase / 3-hydroxybutyryl-CoA epimerase: LPB142_03750.
(S)-3-Hydroxybutanoyl-CoA => Acetoacetyl-CoA. (S)-3-Hydroxybutanoyl-CoA + NAD+ <=> Acetoacetyl-CoA + NADH + H+ (R01975, EC 1.1.1.35). Catalysed by 3-hydroxyacyl-CoA dehydrogenase / enoyl-CoA hydratase / 3-hydroxybutyryl-CoA epimerase: LPB142_03750.
Acetoacetyl-CoA => Acetyl-CoA. 2 Acetyl-CoA <=> CoA + Acetoacetyl-CoA (R00238, EC 2.3.1.9). Catalysed by acetyl-CoA C-acetyltransferase: LPB142_02910, LPB142_03755, LPB142_09745, LPB142_14335.
5-Hydroxyindoleacetaldehyde => 5-Hydroxyindoleacetate. 5-Hydroxyindoleacetaldehyde + NAD+ + H2O <=> 5-Hydroxyindoleacetate + H+ + NADH (R04903, EC 1.2.1.3). Catalysed by aldehyde dehydrogenase (NAD+): LPB142_02080, LPB142_03540, LPB142_07230, LPB142_07835.

## Compounds on the reference map, across all species
Acetyl-CoA; L-Tryptophan; Anthranilate; 2-Oxoadipate; L-Kynurenine; Indolepyruvate; Acetoacetyl-CoA; Tryptamine; Indole; Glutaryl-CoA; 3-Hydroxyanthranilate; Indole-3-acetaldehyde; 5-Hydroxy-L-tryptophan; Serotonin; Crotonoyl-CoA; Indole-3-acetate; Indole-3-ethanol; N-Acetylserotonin; 7,8-Dihydroxykynurenate; (S)-3-Hydroxybutanoyl-CoA; 7,8-Dihydro-7,8-dihydroxykynurenate; 4-(2-Aminophenyl)-2,4-dioxobutanoate; Melatonin; 4-Hydroxy-2-quinolinecarboxylic acid; 2-Aminophenol; 2-Aminophenoxazin-3-one; N-Acetylisatin; 2-Aminomuconate; N-Acetylindoxyl; Xanthurenic acid; (Indol-3-yl)acetamide; L-Formylkynurenine; 2,3-Dihydroxyindole; Indole-3-acetaldehyde oxime; 3-Indoleacetonitrile; 3-Hydroxy-L-kynurenine; (Indol-3-yl)glycolaldehyde; gamma-Oxalocrotonate; 2-Formylaminobenzaldehyde; Quinolinate; 2-Aminomuconate semialdehyde; 2-Amino-3-carboxymuconate semialdehyde; 5-Hydroxyindoleacetaldehyde; 5-Hydroxyindoleacetate; 3-Hydroxykynurenamine; 4,8-Dihydroxyquinoline; 5-Hydroxykynurenamine; 4,6-Dihydroxyquinoline; Cinnavalininate; 5-(3'-Carboxy-3'-oxopropenyl)-4,6-dihydroxypicolinate; Formyl-N-acetyl-5-methoxykynurenamine; 6-Hydroxymelatonin; 3-Methylindolepyruvate; 4-(2-Amino-3-hydroxyphenyl)-2,4-dioxobutanoate; 5-Hydroxyindolepyruvate; Formyl-5-hydroxykynurenamine; 5-Hydroxy-N-formylkynurenine; 5-Hydroxykynurenine; 4-(2-Amino-5-hydroxyphenyl)-2,4-dioxobutanoate; Formylanthranilate; 5-(2'-Formylethyl)-4,6-dihydroxypicolinate; 5-(2'-Carboxyethyl)-4,6-dihydroxypicolinate; 5-(3'-Carboxy-3'-oxopropyl)-4,6-dihydroxypicolinate; Indoxyl; 5-Methoxytryptamine; 5-Methoxyindoleacetate; 6-Hydroxykynurenate; 8-Methoxykynurenate; 3-Methoxyanthranilate; 5-Hydroxyindoleacetylglycine; 3-Methyldioxyindole; 2-Formaminobenzoylacetate; Glucobrassicin; N-Methylserotonin; N-Methyltryptamine; Skatole; Picolinic acid; Indolylmethylthiohydroximate; Indolylmethyl-desulfoglucosinolate; S-(Indolylmethylthiohydroximoyl)-L-cysteine; N-Hydroxyl-tryptamine; (R)-(Indol-3-yl)lactate; 2-Oxoindole-3-acetate

## Related pathways
Glycolysis / Gluconeogenesis; Benzoate degradation; Phenylalanine, tyrosine and tryptophan biosynthesis; Nicotinate and nicotinamide metabolism
